# SORBS3
Organism: Homo sapiens

Predicted complexes listed under this subunit:
- SORBS3, ADORA1 [hu.MAP3]
- SORBS3, ANKRD54 [hu.MAP3]
- SORBS3, ADORA1, PELI3 [hu.MAP3]
- SORBS3, ABL2, ANKRD54, BCL2L13 [hu.MAP3]